# C5-Branched dibasic acid metabolism - Shigella sonnei Ss046
KEGG pathway ssn00660
Organism: Shigella sonnei Ss046 (Prokaryotes > Bacteria > Enterobacteria > Shigella)
Genes are placed on KEGG's reference pathway by orthology. The organism may not use every step.
Class: Metabolism > Carbohydrate metabolism

Isoleucine biosynthesis, pyruvate => 2-oxobutanoate (module M00535, partly present):
1. Pyruvate => (R)-2-Methylmalate. Reaction R07399. No gene is listed for this step.
2. (R)-2-Methylmalate <=> 2-Methylmaleate. (R)-2-Methylmalate <=> 2-Methylmaleate + H2O (R03896, EC 4.2.1.35). Catalysed by 3-isopropylmalate/(R)-2-methylmalate dehydratase large subunit: leuC (SSON_0079); 3-isopropylmalate/(R)-2-methylmalate dehydratase small subunit: leuD (SSON_0078).
3. 2-Methylmaleate <=> D-erythro-3-Methylmalate. 2-Methylmaleate + H2O <=> D-erythro-3-Methylmalate (R03898, EC 4.2.1.35). Catalysed by 3-isopropylmalate/(R)-2-methylmalate dehydratase large subunit: leuC; 3-isopropylmalate/(R)-2-methylmalate dehydratase small subunit: leuD.
4. D-erythro-3-Methylmalate <=> 2-Oxobutanoate. 2-Oxobutanoate + CO2 + NADH + H+ <=> D-erythro-3-Methylmalate + NAD+ (R00994, EC 1.1.1.85). Catalysed by 3-isopropylmalate dehydrogenase: leuB (SSON_0080).

Further reactions:
  Pyruvate => (S)-2-Acetolactate. (S)-2-Acetolactate + CO2 <=> 2 Pyruvate (R00226, EC 2.2.1.6). Catalysed by acetolactate synthase I/II/III large subunit: ilvI (SSON_0084), ilvG (SSON_3939), ilvB (SSON_3625); acetolactate synthase I/III small subunit: ilvH (SSON_0085), ilvN (SSON_3624); acetolactate synthase II small subunit: ilvM (SSON_3940).
  Itaconate <=> Itaconyl-CoA. ATP + Itaconate + CoA <=> ADP + Orthophosphate + Itaconyl-CoA (R02404, EC 6.2.1.5). Catalysed by succinyl-CoA synthetase alpha subunit: sucD (SSON_0680); succinyl-CoA synthetase beta subunit: sucC (SSON_0679).
